Glutathione metabolism in Oscillibacter sp. CAG:241 62 21 (metagenomic species pangenome msp_0121)
Subsystem of Gut microbiome atlas model msp_0121, a genome-scale metabolic model of Oscillibacter sp. CAG:241 62 21 (metagenomic species pangenome msp_0121). It holds 6 reactions.
The model file names no subsystems; reactions are grouped by the subsystem or pathway that their identifiers have in BiGG, VMH, KEGG or MetaCyc, so a group may be only a fragment of its pathway.

- NADP + Isocitrate => NADPH + CO2 + 2-Oxoglutarate in the cytosol. Isocitrate:NADP+ oxidoreductase (decarboxylating) (EC 1.1.1.42), no gene assigned.
- H2O + GSH <=> L-Glutamate + Cys-Gly in the cytosol. glutathione hydralase (periplasmic) (EC 2.3.2.2, 3.4.11.4), no gene assigned.
- H2O + Cys-Gly <=> Glycine + L-Cysteine in the cytosol. membrane alanyl aminopeptidase (EC 3.4.11.2, 3.4.11.1, 3.4.11.23, 3.4.13.3), no gene assigned.
- S-Adenosylmethioninamine + Cadaverine => H+ + 5-Methylthioadenosine + Aminopropylcadaverine in the cytosol. S-adenosylmethioninamine:cadaverine 3-aminopropyltransferase (EC 2.5.1.16), no gene assigned.
- H2O + 2'-Deoxyribonucleoside diphosphate + Tryparedoxin disulfide => 2 H+ + Ribonucleoside diphosphate + Tryparedoxin in the cytosol. 2'-deoxyribonucleoside-diphosphate:tryparedoxin-disulfide (EC 1.17.4.1), no gene assigned.
- TSH + Ribonucleoside diphosphate => H2O + TSST + 2'-Deoxyribonucleoside diphosphate in the cytosol. 2'-deoxyribonucleoside-diphosphate:trypanothione-disulfide (EC 1.17.4.1), no gene assigned.